A KEGG organism pathway
Organism: Xenopus laevis (African clawed frog) (Eukaryotes > Animals > Amphibians > Anura)
Derived from the reference map by orthology, which does not show that the pathway is active here.

[Genes]
  121401713: 18S ribosomal RNA [K01979]
  121401715: 18S ribosomal RNA [K01979]
  121401717: 18S ribosomal RNA [K01979]
  121401718: 28S ribosomal RNA [K01982]
  121401720: 28S ribosomal RNA [K01982]
  121401721: 28S ribosomal RNA [K01982]
  121401724: 28S ribosomal RNA [K01982]
  121401728: 5.8S ribosomal RNA [K01986]
  mrpl1.L (108711257): large subunit ribosomal protein L1 [K02863]
  mrpl1.S (446516): large subunit ribosomal protein L1 [K02863]
  mrpl10.S (446962): large subunit ribosomal protein L10 [K02864]
  rpl10a.S (379897): large subunit ribosomal protein L10Ae [K02865]
  rpl10.L (108698076): large subunit ribosomal protein L10e [K02866]
  108706079: large subunit ribosomal protein L10e [K02866]
  rpl10.S (380358): large subunit ribosomal protein L10e [K02866]
  mrpl11.S (432190): large subunit ribosomal protein L11 [K02867]
  mrpl11.L (496259): large subunit ribosomal protein L11 [K02867]
  rpl11.L (108708279): large subunit ribosomal protein L11e [K02868]
  108717404: large subunit ribosomal protein L11e [K02868]
  rpl11.S (447109): large subunit ribosomal protein L11e [K02868]
  rpl12.L (108698132): large subunit ribosomal protein L12e [K02870]
  rpl12.S (379814): large subunit ribosomal protein L12e [K02870]
  mrpl13.S (496258): large subunit ribosomal protein L13 [K02871]
  rpl13a.S (108702870): large subunit ribosomal protein L13Ae [K02872]
  rpl13a.L (379822): large subunit ribosomal protein L13Ae [K02872]
  rpl13.L (121393045): large subunit ribosomal protein L13e [K02873]
  rpl13.S (446306): large subunit ribosomal protein L13e [K02873]
  mrpl14.L (108716558): large subunit ribosomal protein L14 [K02874]
  rpl14.L (121394610): large subunit ribosomal protein L14e [K02875]
  rpl14.S (414688): large subunit ribosomal protein L14e [K02875]
  mrpl15.L (446678): large subunit ribosomal protein L15 [K02876]
  rpl15.S (108719955): large subunit ribosomal protein L15e [K02877]
  rpl15.L (380459): large subunit ribosomal protein L15e [K02877]
  mrpl16.S (779414): large subunit ribosomal protein L16 [K02878]
  mrpl17.S (443800): large subunit ribosomal protein L17 [K02879]
  rpl17.L (399419): large subunit ribosomal protein L17e [K02880]
  rpl17.S (446456): large subunit ribosomal protein L17e [K02880]
  mrpl18.L (379562): large subunit ribosomal protein L18 [K02881]
  rpl18a.L (399417): large subunit ribosomal protein L18Ae [K02882]
  rpl18a.S (779107): large subunit ribosomal protein L18Ae [K02882]
  rpl18.S (398651): large subunit ribosomal protein L18e [K02883]
  rpl18.L (398652): large subunit ribosomal protein L18e [K02883]
  mrpl19.S (108718270): large subunit ribosomal protein L19 [K02884]
  108702499: large subunit ribosomal protein L19e [K02885]
  rpl19.L (379959): large subunit ribosomal protein L19e [K02885]
  mrpl2.L (447593): large subunit ribosomal protein L2 [K02886]
  mrpl20.L (495406): large subunit ribosomal protein L20 [K02887]
  mrpl21.L (734855): large subunit ribosomal protein L21 [K02888]
  108697549: large subunit ribosomal protein L21e [K02889]
  rpl21.L (379414): large subunit ribosomal protein L21e [K02889]
  rpl21.S (444186): large subunit ribosomal protein L21e [K02889]
  mrpl22.L (108710819): large subunit ribosomal protein L22 [K02890]
  rpl22l1.L (100037062): large subunit ribosomal protein L22e [K02891]
  rpl22.L (108696602): large subunit ribosomal protein L22e [K02891]
  rpl22.S (397904): large subunit ribosomal protein L22e [K02891]
  mrpl23.S (734846): large subunit ribosomal protein L23 [K02892]
  108697688: large subunit ribosomal protein L23Ae [K02893]
  rpl23a.L (108707954): large subunit ribosomal protein L23Ae [K02893]
  rpl23a.S (447121): large subunit ribosomal protein L23Ae [K02893]
  rpl23.L (108700787): large subunit ribosomal protein L23e [K02894]
  rpl23.S (444350): large subunit ribosomal protein L23e [K02894]
  mrpl24.L (394416): large subunit ribosomal protein L24 [K02895]
  rpl24.S (108709665): large subunit ribosomal protein L24e [K02896]
  rsl24d1.S (379128): large subunit ribosomal protein L24e [K02896]
  rsl24d1.L (444327): large subunit ribosomal protein L24e [K02896]
  rpl24.L (447081): large subunit ribosomal protein L24e [K02896]
  rpl26l1.L (108710952): large subunit ribosomal protein L26e [K02898]
  rpl26l1.S (108713244): large subunit ribosomal protein L26e [K02898]
  mrpl27.L (108701099): large subunit ribosomal protein L27 [K02899]
  rpl27a.L (379881): large subunit ribosomal protein L27Ae [K02900]
  rpl27a.S (397938): large subunit ribosomal protein L27Ae [K02900]
  rpl27.L (108701027): large subunit ribosomal protein L27e [K02901]
  108712230: large subunit ribosomal protein L27e [K02901]
  rpl27.S (380115): large subunit ribosomal protein L27e [K02901]
  mrpl28.L (447374): large subunit ribosomal protein L28 [K02902]
  rpl28.S (100101273): large subunit ribosomal protein L28e [K02903]
  rpl28.L (379427): large subunit ribosomal protein L28e [K02903]
  rpl29.L (379418): large subunit ribosomal protein L29e [K02905]
  rpl29.S (447133): large subunit ribosomal protein L29e [K02905]
  mrpl3.L (108718961): large subunit ribosomal protein L3 [K02906]
  mrpl3.S (494992): large subunit ribosomal protein L3 [K02906]
  mrpl30.S (108709720): large subunit ribosomal protein L30 [K02907]
  rpl30.S (380313): large subunit ribosomal protein L30e [K02908]
  rpl30.L (444364): large subunit ribosomal protein L30e [K02908]
  rpl31.L (108708398): large subunit ribosomal protein L31e [K02910]
  rpl31.S (414672): large subunit ribosomal protein L31e [K02910]
  mrpl32.L (100126616): large subunit ribosomal protein L32 [K02911]
  mrpl32.S (108720002): large subunit ribosomal protein L32 [K02911]
  rpl32.S (108715857): large subunit ribosomal protein L32e [K02912]
  rpl32.L (447129): large subunit ribosomal protein L32e [K02912]
  mrpl33.L (108716508): large subunit ribosomal protein L33 [K02913]
  mrpl34.L (108713416): large subunit ribosomal protein L34 [K02914]
  rpl34.L (380526): large subunit ribosomal protein L34e [K02915]
  rpl34.S (447134): large subunit ribosomal protein L34e [K02915]
  mrpl35.L (108697622): large subunit ribosomal protein L35 [K02916]
  rpl35.S (108700022): large subunit ribosomal protein L35e [K02918]
  rpl35.L (734664): large subunit ribosomal protein L35e [K02918]
  rpl36.S (108706795): large subunit ribosomal protein L36e [K02920]
  rpl36.L (447146): large subunit ribosomal protein L36e [K02920]
  rpl37.L (108718401): large subunit ribosomal protein L37e [K02922]
  rpl37.S (444406): large subunit ribosomal protein L37e [K02922]
  rpl38.S (108702700): large subunit ribosomal protein L38e [K02923]
  rpl38.L (447139): large subunit ribosomal protein L38e [K02923]
  rpl39.S (734672): large subunit ribosomal protein L39e [K02924]
  rpl39.L (734676): large subunit ribosomal protein L39e [K02924]
  rpl3l.S (108703223): large subunit ribosomal protein L3e [K02925]
  rpl3.S (108715766): large subunit ribosomal protein L3e [K02925]
  rpl3.L (380033): large subunit ribosomal protein L3e [K02925]
  rpl3l.L (494722): large subunit ribosomal protein L3e [K02925]
  mrpl4.L (100380997): large subunit ribosomal protein L4 [K02926]
  uba52.S (108706905): ubiquitin-large subunit ribosomal protein L40e [K02927]
  uba52.L (443882): ubiquitin A-52 residue ribosomal protein fusion product 1 L homeolog [K02927]
  108700056: large subunit ribosomal protein L44e [K02929]
  rpl36a.L (447145): large subunit ribosomal protein L44e [K02929]
  rpl4.L (380237): large subunit ribosomal protein L4e [K02930]
  rpl4.S (398678): large subunit ribosomal protein L4e [K02930]
  rpl5.S (379064): 60S ribosomal protein L5-A [K02932]
  rpl5.L (379124): 60S ribosomal protein L5-B [K02932]
  rpl6.L (108716974): large subunit ribosomal protein L6e [K02934]
  rpl6.S (444819): large subunit ribosomal protein L6e [K02934]
  mrpl12.L (495364): large subunit ribosomal protein L7/L12 [K02935]
  rpl7a.S (443912): ribosomal protein L7a S homeolog [K02936]
  rpl7a.L (445840): 60S ribosomal protein L7a [K02936]
  rpl7.S (108695345): large subunit ribosomal protein L7e [K02937]
  108714734: large subunit ribosomal protein L7e [K02937]
  rpl7.L (735172): large subunit ribosomal protein L7e [K02937]
  rpl8.L (108708191): large subunit ribosomal protein L8e [K02938]
  rpl8.S (380157): large subunit ribosomal protein L8e [K02938]
  mrpl9.S (495474): large subunit ribosomal protein L9 [K02939]
  rpl9.S (108706570): large subunit ribosomal protein L9e [K02940]
  rpl9.L (380462): large subunit ribosomal protein L9e [K02940]
  rplp0.L (108716011): large subunit ribosomal protein LP0 [K02941]
  rplp0.S (379826): large subunit ribosomal protein LP0 [K02941]
  rplp1.L (399029): large subunit ribosomal protein LP1 [K02942]
  rplp1.S (734491): large subunit ribosomal protein LP1 [K02942]
  rplp2l.S (100049136): large subunit ribosomal protein LP2 [K02943]
  rplp2l.L (398653): large subunit ribosomal protein LP2 [K02943]
  rplp2.S (443901): large subunit ribosomal protein LP2 [K02943]
  rplp2.L (779230): large subunit ribosomal protein LP2 [K02943]
  mrps10.S (108699828): small subunit ribosomal protein S10 [K02946]
  rps10.S (380420): small subunit ribosomal protein S10e [K02947]
  rps10.L (445824): small subunit ribosomal protein S10e [K02947]
  mrps11.S (108712311): small subunit ribosomal protein S11 [K02948]
  mrps11.L (495996): small subunit ribosomal protein S11 [K02948]
  rps11.S (108702869): small subunit ribosomal protein S11e [K02949]
  rps11.L (380368): small subunit ribosomal protein S11e [K02949]
  mrps12.S (108700289): small subunit ribosomal protein S12 [K02950]
  mrps12.L (380337): small subunit ribosomal protein S12 [K02950]
  rps12.S (379592): small subunit ribosomal protein S12e [K02951]
  rps12.L (380286): small subunit ribosomal protein S12e [K02951]
  rps13.S (108715318): small subunit ribosomal protein S13e [K02953]
  rps13.L (380043): small subunit ribosomal protein S13e [K02953]
  mrps14.S (108715623): small subunit ribosomal protein S14 [K02954]
  rps14.L (108710820): small subunit ribosomal protein S14e [K02955]
  rps14.S (379927): small subunit ribosomal protein S14e [K02955]
  mrps15.L (100127328): small subunit ribosomal protein S15 [K02956]
  rps15a.L (734509): small subunit ribosomal protein S15Ae [K02957]
  rps15a.S (734756): small subunit ribosomal protein S15Ae [K02957]
  rps15.S (380527): small subunit ribosomal protein S15e [K02958]
  rps15.L (548611): small subunit ribosomal protein S15e [K02958]
  mrps16.L (100158393): small subunit ribosomal protein S16 [K02959]
  rps16.S (108713188): small subunit ribosomal protein S16e [K02960]
  rps16.L (432307): small subunit ribosomal protein S16e [K02960]
  mrps17.L (380597): small subunit ribosomal protein S17 [K02961]
  rps17.S (108712968): small subunit ribosomal protein S17e [K02962]
  rps17.L (444362): small subunit ribosomal protein S17e [K02962]
  mrps18c.L (108705423): small subunit ribosomal protein S18 [K02963]
  mrps18c.S (108706982): small subunit ribosomal protein S18 [K02963]
  mrps18a.L (735117): small subunit ribosomal protein S18 [K02963]
  rps18.S (108700218): small subunit ribosomal protein S18e [K02964]
  rps18.L (414719): small subunit ribosomal protein S18e [K02964]
  rps19.L (108696796): small subunit ribosomal protein S19e [K02966]
  rps19.S (380489): small subunit ribosomal protein S19e [K02966]
  mrps2.L (443704): small subunit ribosomal protein S2 [K02967]
  mrps2.S (733351): small subunit ribosomal protein S2 [K02967]
  rps20.L (379094): small subunit ribosomal protein S20e [K02969]
  rps20.S (444801): small subunit ribosomal protein S20e [K02969]
  mrps21.L (108699354): small subunit ribosomal protein S21 [K02970]
  mrps21.S (108700344): small subunit ribosomal protein S21 [K02970]
  rps21.L (108700925): small subunit ribosomal protein S21e [K02971]
  108717861: small subunit ribosomal protein S21e [K02971]
  rps21.S (446759): small subunit ribosomal protein S21e [K02971]
  rps23.S (108707244): small subunit ribosomal protein S23e [K02973]
  rps23.L (446737): small subunit ribosomal protein S23e [K02973]
  121393051: small subunit ribosomal protein S24e [K02974]
  rps24.L (379419): small subunit ribosomal protein S24e [K02974]
  rps26.S (108709834): small subunit ribosomal protein S26e [K02976]
  rps26.L (446739): small subunit ribosomal protein S26e [K02976]
  rps27a.L (108716411): ubiquitin-40S ribosomal protein S27a [K02977]
  rps27a.S (444494): ribosomal protein S27a S homeolog [K02977]
  rps27.L (108699466): small subunit ribosomal protein S27e [K02978]
  rps27l.L (108711288): small subunit ribosomal protein S27e [K02978]
  rps27l.S (108712996): small subunit ribosomal protein S27e [K02978]
  rps27.S (380386): small subunit ribosomal protein S27e [K02978]
  rps28.L (108712659): small subunit ribosomal protein S28e [K02979]
  rps28.S (447177): small subunit ribosomal protein S28e [K02979]
  rps29.L (108698757): small subunit ribosomal protein S29e [K02980]
  rps29.S (734515): small subunit ribosomal protein S29e [K02980]
  rps2.S (108703225): small subunit ribosomal protein S2e [K02981]
  rps2.L (380576): small subunit ribosomal protein S2e [K02981]
  fau.S (108715178): small subunit ribosomal protein S30e [K02983]
  fau.L (734668): small subunit ribosomal protein S30e [K02983]
  rps3a.L (100126639): small subunit ribosomal protein S3Ae [K02984]
  rps3a.S (380017): small subunit ribosomal protein S3Ae [K02984]
  rps3.S (443740): small subunit ribosomal protein S3e [K02985]
  rps3.L (444841): small subunit ribosomal protein S3e [K02985]
  rps4x.L (431998): small subunit ribosomal protein S4e [K02987]
  rps4x.S (779385): small subunit ribosomal protein S4e [K02987]
  mrps5.L (108716639): small subunit ribosomal protein S5 [K02988]
  rps5.L (108698542): small subunit ribosomal protein S5e [K02989]
  rps5.S (379490): small subunit ribosomal protein S5e [K02989]
  mrps6.S (108709236): small subunit ribosomal protein S6 [K02990]
  rps6.L (379863): ribosomal protein S6 L homeolog [K02991]
  rps6.S (380281): 40S ribosomal protein S6 [K02991]
  mrps7.S (113939985): small subunit ribosomal protein S7 [K02992]
  mrps7.L (446564): small subunit ribosomal protein S7 [K02992]
  rps7.L (397774): small subunit ribosomal protein S7e [K02993]
  rps7.S (414368): small subunit ribosomal protein S7e [K02993]
  rps8.S (380537): small subunit ribosomal protein S8e [K02995]
  rps8.L (446315): small subunit ribosomal protein S8e [K02995]
  mrps9.L (779430): small subunit ribosomal protein S9 [K02996]
  rps9.L (108696784): small subunit ribosomal protein S9e [K02997]
  rps9 (379816): small subunit ribosomal protein S9e [K02997]
  rps9.S (444236): small subunit ribosomal protein S9e [K02997]
  rpsa.S (380422): small subunit ribosomal protein SAe [K02998]
  rpsa.L (733335): small subunit ribosomal protein SAe [K02998]
  rack1.L (379825): receptor for activated C kinase 1 L homeolog [K14753]
  rack1.S (446289): receptor for activated C kinase 1 S homeolog [K14753]
  mrpl58.L (108701110): peptidyl-tRNA hydrolase ICT1, mitochondrial [K15033; EC 3.1.1.29]
  mrpl58.S (734168): peptidyl-tRNA hydrolase ICT1, mitochondrial isoform X1 [K15033; EC 3.1.1.29]
  mrps18b.L (108698583): small subunit ribosomal protein S18b, mitochondrial [K16174]
  mrps18b.S (734739): small subunit ribosomal protein S18b, mitochondrial [K16174]
  aurkaip1.S (735168): uncharacterized protein LOC735168 [K16830]
  aurkaip1.L (779196): uncharacterized protein LOC779196 [K16830]
  mrps22.L (108716228): small subunit ribosomal protein S22 [K17401]
  mrps23.L (108708365): small subunit ribosomal protein S23 [K17402]
  mrps24.L (108710319): small subunit ribosomal protein S24 [K17403]
  mrps24.S (414509): small subunit ribosomal protein S24 [K17403]
  mrps25.L (100049746): small subunit ribosomal protein S25 [K17404]
  mrps25.S (733400): small subunit ribosomal protein S25 [K17404]
  mrps26.L (414604): small subunit ribosomal protein S26 [K17405]
  mrps27.L (100127333): small subunit ribosomal protein S27 [K17406]
  dap3.L (108699489): 28S ribosomal protein S29, mitochondrial isoform X1 [K17408]
  mrps30.S (398257): small subunit ribosomal protein S30 [K17409]
  mrps30.L (735199): small subunit ribosomal protein S30 [K17409]
  mrps31.L (108708679): small subunit ribosomal protein S31 [K17410]
  mrps31.S (108709931): small subunit ribosomal protein S31 [K17410]
  mrps33.S (108712548): small subunit ribosomal protein S33 [K17411]
  mrps33.L (495310): small subunit ribosomal protein S33 [K17411]
  mrps34.S (380464): small subunit ribosomal protein S34 [K17412]
  mrps35.L (100127340): small subunit ribosomal protein S35 [K17413]
  mrps35.S (108712266): small subunit ribosomal protein S35 [K17413]
  kgd4.S (100037103): small subunit ribosomal protein S36 [K17414]
  mrpl37.L (733390): large subunit ribosomal protein L37 [K17418]
  mrpl38.L (100036816): large subunit ribosomal protein L38 [K17419]
  mrpl39.L (733275): large subunit ribosomal protein L39 [K17420]
  mrpl41.S (443843): large subunit ribosomal protein L41 [K17422]
  mrpl41.L (446312): large subunit ribosomal protein L41 [K17422]
  mrpl42.L (108711060): large subunit ribosomal protein L42 [K17423]
  mrpl42.S (108713174): large subunit ribosomal protein L42 [K17423]
  mrpl43.L (379212): large subunit ribosomal protein L43 [K17424]
  mrpl44.S (379461): large subunit ribosomal protein L44 [K17425; EC 3.1.26.-]
  mrpl46.L (108711462): large subunit ribosomal protein L46 [K17427]
  mrpl46.S (108712841): large subunit ribosomal protein L46 [K17427]
  mrpl47.L (108717001): large subunit ribosomal protein L47 [K17428]
  mrpl48.S (495212): large subunit ribosomal protein L48 [K17429]
  mrpl49.L (108713869): large subunit ribosomal protein L49 [K17430]
  mrpl51.L (446921): large subunit ribosomal protein L51 [K17432]
  mrpl52.L (108714872): large subunit ribosomal protein L52 [K17433]
  mrpl52.S (735120): large subunit ribosomal protein L52 [K17433]
  mrpl53.L (447611): large subunit ribosomal protein L53 [K17434]
  mrpl54.S (108706800): large subunit ribosomal protein L54 [K17435]
  mrpl55.L (108718691): large subunit ribosomal protein L55 [K17436]
  ptcd3.L (734981): pentatricopeptide repeat domain-containing protein 3, mitochondrial precursor [K17659]

This pathway is Ribosome - Xenopus laevis (African clawed frog).
KEGG pathway xla03010
Class: Genetic Information Processing > Translation
